Organism: Corynebacterium tapiri. Proteins placed by automatic annotation (unreviewed entries).

Member: glucosamine-1-phosphate N-acetyltransferase (EC 2.3.1.157); UDP-N-acetylglucosamine diphosphorylase (EC 2.7.7.23). Genes: glmU (FHE74_00560, A0A5C4U6H1)
  alpha-D-glucosamine 1-phosphate + acetyl-CoA = N-acetyl-alpha-D-glucosamine 1-phosphate + CoA + H(+) [RHEA:13725]
  N-acetyl-alpha-D-glucosamine 1-phosphate + UTP + H(+) = UDP-N-acetyl-alpha-D-glucosamine + diphosphate [RHEA:13509]

Pathway: LPS lipid A biosynthesis (bacterial outer membrane biogenesis) in Corynebacterium tapiri.
